diphthamide biosynthesis I (archaea) in Ascophyllum nodosum
Subsystem of 16bestgem Ascophyllum nodosum MALE, a genome-scale metabolic model of Ascophyllum nodosum. It holds 3 reactions and 8 genes.

1. 2-(3-amino-3-carboxypropyl)histidine synthase
   S-adenosyl-L-methionine + an L-histidine-[translation elongation factor 2] -> a 2-[(3S)-3-amino-3-carboxypropyl]-L-histidine-[translation elongation factor 2] + S-methyl-5'-thioadenosine + H+  (cytosol)
   Genes: (A_nodosum_M_contig16_66_1) or (A_nodosum_M_contig478_63_1) or (A_nodosum_M_contig3_179_1) or (A_nodosum_M_contig181_42_2) or (A_nodosum_M_contig334_35_1)

2. diphthine synthase
   3 S-adenosyl-L-methionine + a 2-[(3S)-3-amino-3-carboxypropyl]-L-histidine-[translation elongation factor 2] -> a diphthine-[translation elongation factor 2] + 3 S-adenosyl-L-homocysteine + 3 H+  (cytosol)
   Genes: A_nodosum_M_contig21_57_2

3. diphthamide synthase
   a diphthine-[translation elongation factor 2] + ammonium + ATP -> H+ + a diphthamide-[translation elongation factor 2] + AMP + diphosphate  (cytosol)
   Genes: (A_nodosum_M_contig26_73_4) or (A_nodosum_M_contig3266_10_1)